Carbohydrate-active enzymes of one genome, by CAZy family (locus or protein name [GenBank protein]).
Glycoside Hydrolases (GH) in 258 proteins; GlycosylTransferases (GT) in 68 proteins; Polysaccharide Lyases (PL) in 21 proteins; Carbohydrate Esterases (CE) in 24 proteins; Auxiliary Activitys (AA) in 4 proteins; Carbohydrate-Binding Modules (CBM) in 105 proteins

GH1 (6): OIE50_46715 [WUT57874.1]; OIE50_28845 [WUT54576.1]; OIE50_20490 [WUT53067.1]; OIE50_18830 [WUT52763.1]; OIE50_43475 [WUT57261.1]; OIE50_03945 [WUT50010.1]
GH2 (9): OIE50_44320 [WUT57421.1]; OIE50_41290 [WUT56861.1]; OIE50_18280 (UidA) [WUT52660.1]; OIE50_42835 [WUT57139.1]; OIE50_42950 [WUT57161.1]; OIE50_38050 [WUT56273.1]; OIE50_02055 (UidA) [WUT49699.1]; OIE50_37010 [WUT56078.1]; OIE50_03955 (UidA) [WUT50012.1]
GH2+CBMnc+GH2 (1): OIE50_40115 [WUT56644.1]
GH3 (7): OIE50_50235 [WUT59146.1]; OIE50_37215 [WUT56118.1]; OIE50_33145 [WUT55370.1]; OIE50_30145 [WUT54823.1]; OIE50_37200 [WUT56115.1]; OIE50_20280 [WUT53026.1]; OIE50_17550 [WUT52527.1]
GH3+CBM6 (1): OIE50_35350 [WUT55774.1]
GH4 (3): OIE50_41320 [WUT56866.1]; OIE50_46855 [WUT57901.1]; OIE50_19760 [WUT52930.1]
GH5 (3): OIE50_37205 [WUT56116.1]; OIE50_43030 [WUT57176.1]; OIE50_44525 [WUT57459.1]
GH5+CBM2 (2): OIE50_23415 [WUT53602.1]; OIE50_10010 [WUT51111.1]
GH5+CBM46 (1): OIE50_45720 [WUT57685.1]
GH6 (2): OIE50_20725 [WUT53111.1]; OIE50_11260 [WUT58780.1]
GH10 (1): OIE50_10830 [WUT51266.1]
GH10+CBM13 (1): OIE50_09780 [WUT51070.1]
GH10+CBM2 (1): OIE50_30155 [WUT54825.1]
GH10+GH62 (1): OIE50_45385 [WUT57621.1]
GH11 (1): OIE50_22835 [WUT53493.1]
GH12 (1): OIE50_35385 [WUT55781.1]
GH12+CBM2 (1): OIE50_46045 [WUT57745.1]
GH13 (11): OIE50_16215 [WUT58811.1]; OIE50_05580 [WUT50302.1]; OIE50_08825 [WUT50900.1]; OIE50_37635 (TreY) [WUT56196.1]; OIE50_16205 [WUT52280.1]; OIE50_41435 [WUT56888.1]; OIE50_34180 (TreS) [WUT55557.1]; OIE50_02595 [WUT49781.1]; OIE50_26545 [WUT54155.1]; OIE50_05585 (TreS) [WUT50303.1]; OIE50_34185 [WUT55558.1]
GH13+CBM41+CBM41+CBM48+GH13 (1): OIE50_16200 (PulA) [WUT52279.1]
GH15 (7): OIE50_07855 [WUT50714.1]; OIE50_13365 [WUT51738.1]; OIE50_13740 [WUT51806.1]; OIE50_09710 [WUT51056.1]; OIE50_07155 [WUT50586.1]; OIE50_01880 [WUT49667.1]; OIE50_43325 [WUT57234.1]
GH16 (2): OIE50_02295 [WUT49735.1]; OIE50_04940 [WUT50189.1]
GH16+CBM13 (1): OIE50_44115 [WUT57383.1]
GH16+CBM6 (1): OIE50_41210 [WUT56846.1]
GH18 (2): OIE50_29125 [WUT54631.1]; OIE50_11175 [WUT51327.1]
GH20 (2): OIE50_30800 [WUT54946.1]; OIE50_21255 [WUT53207.1]
GH20+CBMnc (1): OIE50_42995 [WUT57170.1]
GH23 (1): OIE50_24635 [WUT53828.1]
GH25 (2): OIE50_34320 [WUT55583.1]; OIE50_33425 [WUT55419.1]
GH26 (1): OIE50_29975 [WUT54789.1]
GH27 (2): OIE50_43355 [WUT57239.1]; OIE50_49655 (fragment) [WUT58386.1]
GH27+CBM13 (2): OIE50_02330 [WUT58688.1]; OIE50_45395 [WUT57622.1]
GH27+CBM35 (1): OIE50_05800 [WUT50346.1]
GH27+CBM35+CBM13 (1): OIE50_44545 [WUT57463.1]
GH27+CBM51 (1): OIE50_08350 [WUT50810.1]
GH27+GH18 (1): OIE50_40695 [WUT56751.1]
GH28 (1): OIE50_37910 [WUT56248.1]
GH29 (4): OIE50_41330 [WUT56868.1]; OIE50_43000 [WUT57171.1]; OIE50_08675 [WUT50873.1]; OIE50_04105 [WUT50040.1]
GH29+CBM13 (3): OIE50_46030 [WUT57742.1]; OIE50_45405 [WUT57624.1]; OIE50_02310 [WUT49737.1]
GH30 (2): OIE50_45900 [WUT57717.1]; OIE50_20810 [WUT53126.1]
GH30+CBM13 (1): OIE50_38070 [WUT56277.1]
GH31 (5): OIE50_08660 [WUT50870.1]; OIE50_10960 [WUT51288.1]; OIE50_21385 (YicI) [WUT53233.1]; OIE50_08145 [WUT50771.1]; OIE50_35395 [WUT55783.1]
GH31+CBM108 (1): OIE50_08640 [WUT58755.1]
GH32 (4): OIE50_18145 [WUT52634.1]; OIE50_47950 [WUT58106.1]; OIE50_50240 [WUT58475.1]; OIE50_47970 [WUT58110.1]
GH33 (2): OIE50_40725 [WUT56756.1]; OIE50_04785 [WUT50166.1]
GH35 (4): OIE50_15075 [WUT52063.1]; OIE50_43840 [WUT57330.1]; OIE50_17875 [WUT52587.1]; OIE50_43835 [WUT57329.1]
GH35+CBM51 (3): OIE50_45420 [WUT57627.1]; OIE50_08655 [WUT50869.1]; OIE50_08650 [WUT50868.1]
GH36 (5): OIE50_42000 [WUT56986.1]; OIE50_20500 [WUT53069.1]; OIE50_45730 [WUT57687.1]; OIE50_43375 [WUT57243.1]; OIE50_09875 [WUT51085.1]
GH38 (4): OIE50_05140 [WUT50224.1]; OIE50_37240 [WUT56123.1]; OIE50_41325 [WUT56867.1]; OIE50_43040 [WUT57178.1]
GH39 (2): OIE50_36910 [WUT59027.1]; OIE50_13000 [WUT51670.1]
GH39+CBM13 (1): OIE50_02320 [WUT49739.1]
GH39+CBM35+CBM35+CBM35 (2): OIE50_08465 [WUT50832.1]; OIE50_09855 [WUT58769.1]
GH39+CBMnc (1): OIE50_47785 [WUT58073.1]
GH42 (9): OIE50_04050 [WUT50031.1]; OIE50_20495 [WUT53068.1]; OIE50_47830 [WUT58082.1]; OIE50_43605 [WUT57286.1]; OIE50_35375 [WUT55779.1]; OIE50_07480 [WUT50646.1]; OIE50_45760 [WUT57691.1]; OIE50_45735 (fragment) [WUT57688.1]; OIE50_36920 [WUT56063.1]
GH43 (4): OIE50_37945 [WUT56255.1]; OIE50_17885 [WUT52589.1]; OIE50_42205 [WUT59083.1]; OIE50_17755 [WUT52566.1]
GH43+CBM13 (1): OIE50_37950 [WUT56256.1]
GH43+CBM42 (2): OIE50_43310 [WUT57231.1]; OIE50_45070 [WUT57562.1]
GH43+CBM91 (5): OIE50_14090 [WUT51875.1]; OIE50_43470 [WUT57260.1]; OIE50_37865 [WUT56239.1]; OIE50_45390 [WUT59104.1]; OIE50_45725 [WUT57686.1]
GH43+GH43 (2): OIE50_05000 [WUT50201.1]; OIE50_14040 [WUT51865.1]
GH46 (3): OIE50_38515 [WUT56361.1]; OIE50_04905 [WUT58721.1]; OIE50_15150 [WUT52078.1]
GH51 (6): OIE50_12010 [WUT51481.1]; OIE50_49705 [WUT58395.1]; OIE50_26845 [WUT54212.1]; OIE50_16705 [WUT52373.1]; OIE50_49675 [WUT58389.1]; OIE50_17880 [WUT52588.1]
GH53 (3): OIE50_42360 [WUT57053.1]; OIE50_29310 [WUT54666.1]; OIE50_05175 [WUT50230.1]
GH54+CBM13 (3): OIE50_02325 [WUT49740.1]; OIE50_02355 [WUT58690.1]; OIE50_16700 [WUT52372.1]
GH59 (1): OIE50_43785 [WUT57319.1]
GH59+CBM13 (1): OIE50_02315 [WUT49738.1]
GH59+CBM51 (1): OIE50_48465 [WUT58193.1]
GH63 (2): OIE50_18625 [WUT52722.1]; OIE50_09830 [WUT51078.1]
GH64 (1): OIE50_44935 [WUT57536.1]
GH65 (5): OIE50_01835 [WUT49659.1]; OIE50_44875 [WUT57524.1]; OIE50_06620 [WUT50495.1]; OIE50_06955 [WUT50554.1]; OIE50_01765 [WUT49645.1]
GH67 (1): OIE50_36925 [WUT56064.1]
GH74 (1): OIE50_35370 [WUT55778.1]
GH74+CBM2 (1): OIE50_40640 [WUT56741.1]
GH75 (1): OIE50_07215 [WUT50595.1]
GH77 (1): OIE50_19700 (MalQ) [WUT52918.1]
GH78 (4): OIE50_46260 [WUT57786.1]; OIE50_43905 [WUT57342.1]; OIE50_47855 [WUT58087.1]; OIE50_03965 [WUT50014.1]
GH84 (1): OIE50_37255 [WUT56126.1]
GH85 (1): OIE50_43035 [WUT57177.1]
GH87+CBM32 (1): OIE50_41440 [WUT56889.1]
GH89+CBM108 (1): OIE50_08690 [WUT50876.1]
GH93 (1): OIE50_45765 [WUT57692.1]
GH93+CBM13+CBM13 (2): OIE50_04025 [WUT50026.1]; OIE50_26840 [WUT54211.1]
GH95 (5): OIE50_05795 [WUT50345.1]; OIE50_35380 [WUT55780.1]; OIE50_45290 [WUT57603.1]; OIE50_04990 [WUT50199.1]; OIE50_03765 [WUT49978.1]
GH97 (2): OIE50_07560 [WUT50660.1]; OIE50_45295 [WUT57604.1]
GH105 (1): OIE50_40680 [WUT56748.1]
GH106 (1): OIE50_07970 [WUT50737.1]
GH114 (1): OIE50_15965 [WUT52233.1]
GH115 (1): OIE50_08810 [WUT58756.1]
GH121 (1): OIE50_42175 [WUT57019.1]
GH123 (1): OIE50_08645 [WUT50867.1]
GH127 (2): OIE50_42200 [WUT57024.1]; OIE50_47765 [WUT58070.1]
GH154 (3): OIE50_37965 [WUT56259.1]; OIE50_13895 [WUT51837.1]; OIE50_03775 [WUT49980.1]
GH171 (1): OIE50_12775 [WUT51627.1]
GH176 (3): OIE50_18630 [WUT52723.1]; OIE50_36160 [WUT59022.1]; OIE50_02620 (fragment) [WUT49786.1]
GH178 (1): OIE50_17050 [WUT52432.1]
GH184 (2): OIE50_32550 [WUT55263.1]; OIE50_39030 [WUT56458.1]
GHnc (11): OIE50_14950 [WUT52040.1]; OIE50_05280 [WUT50251.1]; OIE50_17115 [WUT52445.1]; OIE50_06280 [WUT50438.1]; OIE50_01150 [WUT49551.1]; OIE50_25900 (fragment) [WUT54040.1]; OIE50_13545 [WUT51769.1]; OIE50_29340 [WUT54672.1]; OIE50_20015 [WUT52976.1]; OIE50_22470 [WUT53425.1]; OIE50_32785 [WUT55305.1]
GHnc+CBM50 (4): OIE50_13250 [WUT51716.1]; OIE50_22180 [WUT53372.1]; OIE50_22175 [WUT53371.1]; OIE50_42920 [WUT57155.1]
GT1 (3): OIE50_48460 (fragment) [WUT58192.1]; OIE50_44540 [WUT57462.1]; OIE50_47040 [WUT57936.1]
GT2 (19): OIE50_25245 [WUT53926.1]; OIE50_42630 [WUT57103.1]; OIE50_44500 [WUT57454.1]; OIE50_29995 [WUT54793.1]; OIE50_30915 [WUT54968.1]; OIE50_21490 [WUT53250.1]; OIE50_19210 [WUT52831.1]; OIE50_39780 (MftF) [WUT56585.1]; OIE50_07700 [WUT50686.1]; OIE50_29970 [WUT54788.1]; OIE50_30930 [WUT54971.1]; OIE50_26235 [WUT54098.1]; OIE50_32620 [WUT55275.1]; OIE50_12980 [WUT51666.1]; OIE50_19275 [WUT52842.1]; OIE50_11135 [WUT51319.1]; OIE50_37325 [WUT56138.1]; OIE50_21790 [WUT53302.1]; OIE50_20715 [WUT53109.1]
GT4 (18): OIE50_08860 [WUT50906.1]; OIE50_11075 [WUT51307.1]; OIE50_42935 (GlgA) [WUT57158.1]; OIE50_48670 (fragment) [WUT59128.1]; OIE50_17945 [WUT52599.1]; OIE50_20000 [WUT52973.1]; OIE50_15740 [WUT52191.1]; OIE50_41070 [WUT56821.1]; OIE50_19975 [WUT52968.1]; OIE50_24220 (MshA) [WUT53749.1]; OIE50_17060 [WUT52434.1]; OIE50_11080 [WUT51308.1]; OIE50_32770 [WUT55302.1]; OIE50_19550 [WUT58844.1]; OIE50_42555 [WUT57089.1]; OIE50_13385 [WUT51742.1]; OIE50_42595 [WUT59086.1]; OIE50_11640 [WUT51417.1]
GT8 (1): OIE50_30895 [WUT54964.1]
GT20 (1): OIE50_23795 [WUT53672.1]
GT28 (4): OIE50_00625 [WUT49461.1]; OIE50_50720 [WUT58556.1]; OIE50_15460 (MurG) [WUT52136.1]; OIE50_03225 [WUT49888.1]
GT35 (1): OIE50_34195 [WUT55560.1]
GT39 (2): OIE50_22490 [WUT53429.1]; OIE50_10070 [WUT51123.1]
GT51 (4): OIE50_27725 [WUT54373.1]; OIE50_31910 [WUT55140.1]; OIE50_20970 [WUT53156.1]; OIE50_25715 [WUT54010.1]
GT81 (1): OIE50_23790 [WUT53671.1]
GT87 (2): OIE50_07415 [WUT50634.1]; OIE50_17185 [WUT52457.1]
GT119 (4): OIE50_25970 [WUT54054.1]; OIE50_19335 (RodA) [WUT52854.1]; OIE50_15465 (FtsW) [WUT52137.1]; OIE50_33505 [WUT55434.1]
GTnc (6): OIE50_12985 [WUT51667.1]; OIE50_13190 [WUT51706.1]; OIE50_41915 [WUT56971.1]; OIE50_28045 [WUT54432.1]; OIE50_38950 [WUT56442.1]; OIE50_21720 [WUT53290.1]
PL1 (4): OIE50_26305 [WUT58917.1]; OIE50_14105 [WUT51878.1]; OIE50_08580 [WUT50855.1]; OIE50_14070 [WUT51871.1]
PL1+CE8 (2): OIE50_24465 [WUT53795.1]; OIE50_14085 [WUT51874.1]
PL3 (2): OIE50_42375 [WUT57056.1]; OIE50_08585 [WUT50856.1]
PL4 (1): OIE50_37955 [WUT56257.1]
PL8 (1): OIE50_34690 [WUT55655.1]
PL9 (4): OIE50_14035 [WUT51864.1]; OIE50_43240 [WUT57218.1]; OIE50_42365 [WUT57054.1]; OIE50_14050 [WUT51867.1]
PL11 (1): OIE50_40635 [WUT56740.1]
PL12 (1): OIE50_42580 [WUT57094.1]
PL26 (1): OIE50_11710 [WUT51428.1]
PL38 (1): OIE50_05010 [WUT50203.1]
PL42 (1): OIE50_43965 [WUT57354.1]
PLnc (1): OIE50_05005 [WUT50202.1]
CE1 (1): OIE50_09080 [WUT58761.1]
CE1+CBM2 (1): OIE50_08575 [WUT50854.1]
CE2 (1): OIE50_43430 [WUT57253.1]
CE3+CBM13 (1): OIE50_02345 [WUT49741.1]
CE4 (4): OIE50_43145 [WUT57199.1]; OIE50_22840 [WUT53494.1]; OIE50_04440 [WUT50102.1]; OIE50_03230 [WUT49889.1]
CE4+GT2 (2): OIE50_21350 [WUT53226.1]; OIE50_29135 [WUT54633.1]
CE5 (1): OIE50_05225 [WUT50240.1]
CE7 (2): OIE50_36890 [WUT56059.1]; OIE50_07325 [WUT50617.1]
CE8 (2): OIE50_14060 [WUT51869.1]; OIE50_14065 [WUT51870.1]
CE9 (1): OIE50_23820 (NagA) [WUT53676.1]
CE12 (2): OIE50_37960 [WUT56258.1]; OIE50_14075 [WUT51872.1]
CE14 (3): OIE50_31500 (McA) [WUT58973.1]; OIE50_26225 [WUT54096.1]; OIE50_32490 (MshB) [WUT55251.1]
CEnc+CBM13 (1): OIE50_02305 [WUT49736.1]
AA10 (3): OIE50_20695 [WUT53106.1]; OIE50_37505 [WUT56172.1]; OIE50_13045 [WUT51679.1]
AA10+CBM2 (1): OIE50_36885 [WUT56058.1]
CBM2 (1): OIE50_38110 [WUT56285.1]
CBM2+GH18 (2): OIE50_20520 [WUT53073.1]; OIE50_33850 [WUT55498.1]
CBM2+GH48 (1): OIE50_40645 [WUT56742.1]
CBM2+GH5 (1): OIE50_40650 [WUT56743.1]
CBM2+GH6 (1): OIE50_40655 [WUT56744.1]
CBM4+GH9 (1): OIE50_44325 [WUT57422.1]
CBM6 (1): OIE50_40820 [WUT59066.1]
CBM12 (1): OIE50_17380 [WUT52494.1]
CBM13 (4): OIE50_21410 [WUT53238.1]; OIE50_49810 [WUT58412.1]; OIE50_23380 [WUT53595.1]; OIE50_43340 [WUT57237.1]
CBM13+GH141 (1): OIE50_02350 [WUT49742.1]
CBM13+GH43 (1): OIE50_42170 [WUT57018.1]
CBM13+GH54 (1): OIE50_02335 [WUT58689.1]
CBM13+GH55 (1): OIE50_43810 [WUT57324.1]
CBM13+GH62 (2): OIE50_09785 [WUT51071.1]; OIE50_49665 [WUT58388.1]
CBM16+GH18 (2): OIE50_31665 [WUT55095.1]; OIE50_41340 [WUT56870.1]
CBM32 (2): OIE50_18245 [WUT52653.1]; OIE50_10005 [WUT51110.1]
CBM32+CBM32+GH55 (1): OIE50_48680 [WUT58224.1]
CBM32+CBM6 (1): OIE50_03770 [WUT49979.1]
CBM32+GH29 (1): OIE50_40690 [WUT56750.1]
CBM32+GH92+CBM32 (1): OIE50_36930 [WUT59029.1]
CBM35 (2): OIE50_23830 [WUT53678.1]; OIE50_40700 [WUT56752.1]
CBM35+PL9 (1): OIE50_26625 [WUT54170.1]
CBM42 (1): OIE50_14395 [WUT51933.1]
CBM48+GH13 (6): OIE50_37610 (TreZ) [WUT56191.1]; OIE50_34170 (GlgB) [WUT55555.1]; OIE50_37640 (GlgX) [WUT56197.1]; OIE50_34255 (GlgX) [WUT55572.1]; OIE50_05565 (GlgX) [WUT58729.1]; OIE50_05595 (GlgB) [WUT50305.1]
CBM50 (1): OIE50_42005 [WUT56987.1]
CBM63 (2): OIE50_45305 [WUT57606.1]; OIE50_46035 [WUT57743.1]
CBM67+CBM67+GH78 (1): OIE50_49470 [WUT58358.1]
CBMnc (6): OIE50_21950 [WUT53331.1]; OIE50_44300 [WUT57418.1]; OIE50_24750 [WUT53846.1]; OIE50_44355 [WUT57428.1]; OIE50_10605 [WUT51222.1]; OIE50_07570 [WUT50662.1]

Name of this entry: Streptomyces canus NBC_00685.